Fatty acid biosynthesis in Diaminobutyricimonas aerilata

Class: Lipid metabolism. Proteins placed by automatic annotation (unreviewed entries).

Member: beta-ketoacyl-[acyl-carrier-protein] synthase I (EC 2.3.1.41); beta-ketoacyl-[acyl-carrier-protein] synthase II (EC 2.3.1.179). Genes: CLV46_1635 (A0A2M9CJJ4)
  a fatty acyl-[ACP] + malonyl-[ACP] + H(+) = a 3-oxoacyl-[ACP] + holo-[ACP] + CO2 [RHEA:22836]
  (9Z)-hexadecenoyl-[ACP] + malonyl-[ACP] + H(+) = 3-oxo-(11Z)-octadecenoyl-[ACP] + holo-[ACP] + CO2 [RHEA:55040]
Other members. Genes: acpP (CLV46_1636, A0A2M9CJK7)
